# Pavir.6NG344700 targets

Organism: Panicum virgatum
Source: PlantRegMap
Method: promoter motif matches that lie in conserved elements or pass the FunTFBS conservation filter

Targets with a functional binding site (FunTFBS) (118):
Pavir.4KG212200, Pavir.2NG490700, Pavir.5NG095500, Pavir.2NG577700, Pavir.9NG383600, Pavir.2NG544400, Pavir.8NG322500, Pavir.5NG636200, Pavir.5NG048700, Pavir.9KG512800, Pavir.9NG327000, Pavir.5KG236700, Pavir.2KG566700, Pavir.7KG236100, Pavir.7KG319200, Pavir.9KG025900, Pavir.8NG326600, Pavir.9NG846500, Pavir.9NG379800, Pavir.8NG138300, Pavir.2KG168600, Pavir.5KG332500, Pavir.1KG352300, Pavir.1NG496300, Pavir.5NG601500,
Pavir.1KG202700, Pavir.9NG282100, Pavir.5NG095400, Pavir.1KG335100, Pavir.1KG065500, Pavir.9KG541500, Pavir.9NG161200, Pavir.4KG391600, Pavir.2KG555400, Pavir.9KG443400, Pavir.5KG403000, Pavir.6KG323500, Pavir.9NG341000, Pavir.3KG493300, Pavir.3KG241700, Pavir.5KG479100, Pavir.4KG310600, Pavir.4NG259600, Pavir.9KG339400, Pavir.1NG365400, Pavir.3KG239500, Pavir.3KG241600, Pavir.J300500, Pavir.3KG405900, Pavir.J201300,
Pavir.2NG449700, Pavir.9NG751100, Pavir.7KG250800, Pavir.3NG319200, Pavir.7NG193400, Pavir.5NG135500, Pavir.4KG013100, Pavir.9NG447500, Pavir.2NG198900, Pavir.J200800, Pavir.3KG534100, Pavir.1NG128200, Pavir.1KG394000, Pavir.1KG345500, Pavir.J296000, Pavir.9NG050100, Pavir.5NG620300, Pavir.3NG105000, Pavir.3KG040400, Pavir.J541900, Pavir.2KG000800, Pavir.6NG353200, Pavir.3KG328900, Pavir.7NG413100, Pavir.J607500,
Pavir.2KG566600, Pavir.1KG511400, Pavir.6KG392100, Pavir.7KG269700, Pavir.1KG425800, Pavir.1KG126400, Pavir.6KG323600, Pavir.9NG447400, Pavir.9NG740000, Pavir.1NG326900, Pavir.2NG002700, Pavir.3KG075000, Pavir.8NG271600, Pavir.2KG541100, Pavir.9NG257000, Pavir.7NG383400, Pavir.2KG329600, Pavir.7KG333900, Pavir.5KG092100, Pavir.1NG235600, Pavir.1KG032700, Pavir.2NG526600, Pavir.5NG407600, Pavir.3NG228700, Pavir.3KG124200,
Pavir.4KG185300, Pavir.9KG563100, Pavir.6KG392000, Pavir.4KG097400, Pavir.9NG655000, Pavir.J602000, Pavir.7NG320400, Pavir.2NG234700, Pavir.1NG472300, Pavir.8KG096500, Pavir.1NG259300, Pavir.3NG180000, Pavir.9KG159900, Pavir.3KG294500, Pavir.J354200, Pavir.6KG070400, Pavir.4NG033900, Pavir.1NG236200

Targets with a motif in a conserved element (328):
Pavir.1NG498400, Pavir.J304300, Pavir.9NG642000, Pavir.5NG047100, Pavir.8KG345100, Pavir.4KG309600, Pavir.3KG490300, Pavir.9NG006100, Pavir.5KG166800, Pavir.9KG546500, Pavir.6KG115500, Pavir.6NG179000, Pavir.9NG297100, Pavir.5KG124200, Pavir.5KG166700, Pavir.9KG479600, Pavir.4NG181700, Pavir.8NG128900, Pavir.9KG491100, Pavir.7KG152900, Pavir.9NG604100, Pavir.9NG543200, Pavir.7KG330300, Pavir.2NG117700, Pavir.2KG478000,
Pavir.9KG308200, Pavir.7KG029400, Pavir.1NG505900, Pavir.5KG273300, Pavir.9KG089600, Pavir.9KG521400, Pavir.1NG021300, Pavir.9KG130400, Pavir.9NG292900, Pavir.7KG334900, Pavir.7NG041200, Pavir.2NG111300, Pavir.9NG074700, Pavir.9KG323500, Pavir.5KG263300, Pavir.9NG103100, Pavir.2KG539300, Pavir.8NG148800, Pavir.3NG096900, Pavir.1NG146700, Pavir.5KG576800, Pavir.2NG195600, Pavir.2KG454500, Pavir.7KG108300, Pavir.5NG599000,
Pavir.2KG524700, Pavir.2NG372000, Pavir.3KG296100, Pavir.9KG133700, Pavir.6NG057800, Pavir.7KG265300, Pavir.3KG313900, Pavir.3KG023700, Pavir.5NG555100, Pavir.2NG198200, Pavir.3KG358800, Pavir.5KG261100, Pavir.3KG324000, Pavir.3KG108000, Pavir.8NG103800, Pavir.4KG324000, Pavir.3NG233000, Pavir.9NG193400, Pavir.1KG323300, Pavir.5KG557600, Pavir.4NG097800, Pavir.7NG148000, Pavir.2NG415600, Pavir.8NG085600, Pavir.2KG519800,
Pavir.4NG237300, Pavir.1NG039900, Pavir.1NG396100, Pavir.5NG410300, Pavir.3NG211700, Pavir.8NG047100, Pavir.5KG516900, Pavir.2KG430400, Pavir.1KG027900, Pavir.8KG257700, Pavir.6KG064200, Pavir.9NG075600, Pavir.1KG338200, Pavir.1KG036200, Pavir.2NG287400, Pavir.2NG622100, Pavir.6KG404500, Pavir.1NG146600, Pavir.J266200, Pavir.5KG541800, Pavir.7NG081000, Pavir.6NG160000, Pavir.9NG779800, Pavir.9NG832100, Pavir.2KG096900,
Pavir.6NG064900, Pavir.8KG257800, Pavir.5KG354000, Pavir.1KG181700, Pavir.5NG049900, Pavir.7KG231100, Pavir.8NG001100, Pavir.5KG653800, Pavir.5KG356800, Pavir.1NG401000, Pavir.5KG606700, Pavir.4NG187100, Pavir.3NG289800, Pavir.9NG789900, Pavir.5NG240500, Pavir.9NG694100, Pavir.7KG410600, Pavir.9KG321400, Pavir.5KG211700, Pavir.5KG710200, Pavir.4KG212700, Pavir.3KG124300, Pavir.2KG456500, Pavir.2NG520600, Pavir.9NG006200,
Pavir.9NG247900, Pavir.5NG239100, Pavir.2NG416700, Pavir.5NG246400, Pavir.5NG047300, Pavir.6KG128600, Pavir.4KG339000, Pavir.2NG313700, Pavir.9KG186800, Pavir.7NG265400, Pavir.9NG437300, Pavir.3NG200900, Pavir.7KG408700, Pavir.3NG029000, Pavir.6KG059100, Pavir.5KG629200, Pavir.9NG362900, Pavir.9NG687300, Pavir.5KG676900, Pavir.3KG467200, Pavir.3NG292300, Pavir.4KG309700, Pavir.5KG089300, Pavir.9NG047000, Pavir.2KG454600,
Pavir.9KG622000, Pavir.2KG081600, Pavir.4KG158900, Pavir.2NG622200, Pavir.5KG710300, Pavir.9NG278600, Pavir.5NG582300, Pavir.6NG358100, Pavir.6NG270300, Pavir.1KG251200, Pavir.J267200, Pavir.9KG077000, Pavir.5KG047400, Pavir.8NG315100, Pavir.J251700, Pavir.2NG321800, Pavir.8KG281200, Pavir.1NG256400, Pavir.J278000, Pavir.4KG403900, Pavir.3KG172600, Pavir.9NG083500, Pavir.3KG192700, Pavir.9KG007700, Pavir.4NG106700,
Pavir.2KG421900, Pavir.7NG300800, Pavir.8KG062100, Pavir.8KG360000, Pavir.2KG515800, Pavir.2NG123900, Pavir.3KG235800, Pavir.9NG682600, Pavir.7KG322800, Pavir.5NG347100, Pavir.3KG167700, Pavir.2NG638200, Pavir.7KG002500, Pavir.2NG497600, Pavir.7KG376200, Pavir.5KG115400, Pavir.7KG215800, Pavir.2NG325900, Pavir.6KG352700, Pavir.8KG050000, Pavir.9NG850100, Pavir.2NG583500, Pavir.3KG324100, Pavir.1NG401100, Pavir.6NG206500,
Pavir.1KG077300, Pavir.9KG633600, Pavir.1KG128300, Pavir.7KG132000, Pavir.9NG013700, Pavir.3KG162700, Pavir.9NG457200, Pavir.5KG677500, Pavir.9NG134200, Pavir.5KG620700, Pavir.J090900, Pavir.5NG451700, Pavir.2NG199400, Pavir.5NG139200, Pavir.J755700, Pavir.8NG253000, Pavir.J624800, Pavir.9NG143600, Pavir.4KG237900, Pavir.9NG091100, Pavir.2NG151100, Pavir.J363700, Pavir.5KG512700, Pavir.4NG268500, Pavir.6NG111300,
Pavir.9NG406600, Pavir.9NG637300, Pavir.3NG140100, Pavir.4KG231800, Pavir.3NG229000, Pavir.8KG377000, Pavir.7NG438100, Pavir.8KG105100, Pavir.5KG053000, Pavir.5NG069400, Pavir.2KG303400, Pavir.6KG059900, Pavir.3KG006000, Pavir.8KG362500, Pavir.2NG063700, Pavir.5NG344500, Pavir.2NG520500, Pavir.2KG081500, Pavir.6KG368100, Pavir.6KG063600, Pavir.J323300, Pavir.8KG016100, Pavir.2NG215200, Pavir.3NG030000, Pavir.9KG572100,
Pavir.9NG632500, Pavir.5KG146500, Pavir.3KG148700, Pavir.3KG321700, Pavir.9NG777700, Pavir.5NG533300, Pavir.2NG088800, Pavir.5NG441800, Pavir.7NG342300, Pavir.5NG503800, Pavir.2NG254800, Pavir.5NG356800, Pavir.6KG120700, Pavir.3NG292100, Pavir.6NG309500, Pavir.8NG255600, Pavir.J485300, Pavir.1NG173700, Pavir.1KG461800, Pavir.2NG628200, Pavir.5KG714900, Pavir.4NG181600, Pavir.8NG110000, Pavir.7KG158100, Pavir.2KG499800,
Pavir.7NG407200, Pavir.1NG537100, Pavir.7NG155900, Pavir.4NG034200, Pavir.3KG168200, Pavir.J571700, Pavir.1NG126400, Pavir.2NG582600, Pavir.5KG688600, Pavir.9NG645800, Pavir.2NG117500, Pavir.2KG530600, Pavir.9KG453600, Pavir.3KG505200, Pavir.6KG133000, Pavir.3NG021100, Pavir.9NG443800, Pavir.2NG600900, Pavir.2NG601900, Pavir.2NG405600, Pavir.3KG172000, Pavir.2KG251800, Pavir.9KG009500, Pavir.9NG697900, Pavir.5NG089900,
Pavir.1NG527600, Pavir.5KG047100, Pavir.5KG047200, Pavir.6KG028000, Pavir.7KG408600, Pavir.3KG253900, Pavir.2KG456400, Pavir.4NG237400, Pavir.2KG470700, Pavir.4NG043800, Pavir.3KG330700, Pavir.6KG352600, Pavir.2NG503700, Pavir.9NG459100, Pavir.2KG556000, Pavir.5KG211800, Pavir.3NG139600, Pavir.7NG409300, Pavir.1KG330000, Pavir.9NG722800, Pavir.3NG262600, Pavir.4NG318700, Pavir.4KG324200, Pavir.9KG133600, Pavir.7NG107900,
Pavir.5KG714800, Pavir.9NG480100, Pavir.3KG202600
